Organism: Mus musculus (translated from human by orthology)
Modification: phosphorylation
Evidence: text mining, prediction, high-throughput screens or automatic expansion of pathway diagrams; not curated as such by hand; the effect may be indirect

Proteins and sites reported downstream:
[this protein]: Ser293 [REACH; PMID 29263907]; Ser295 [Sparser; PMID 33336150]; Ser314 [Sparser; PMID 33336150]

Upstream protein: Pdha1
Protein name: Pyruvate dehydrogenase E1 component subunit alpha, somatic form, mitochondrial